# Protein biosynthesis > translation elongation > eEF2 mRNA-translocation factor activity

Organism: Vaccinium macrocarpon
Source: MapMan bin assignment (PLAZA 5.0)

Protein biosynthesis > translation elongation > eEF2 mRNA-translocation factor activity > mRNA-translocation factor (eEF2) (1):
vmacro11672

Protein biosynthesis > translation elongation > eEF2 mRNA-translocation factor activity > regulatory eEF2 diphthamide-modification (7):
- vmacro00704
- vmacro21720
- vmacro00241
- vmacro02166
- vmacro16625
- vmacro19987
- vmacro07489

Identifier: 17.5.2
Parent bin: Protein biosynthesis > translation elongation
Child terms with annotated genes: Protein biosynthesis > translation elongation > eEF2 mRNA-translocation factor activity > mRNA-translocation factor (eEF2) (1); Protein biosynthesis > translation elongation > eEF2 mRNA-translocation factor activity > regulatory eEF2 diphthamide-modification (7)
